Organism: Strix occidentalis caurina. Proteins placed by automatic annotation (unreviewed entries).

Sub-pathway: pyridoxine 5'-phosphate from D-erythrose 4-phosphate
Step 3 of 5: phosphoserine transaminase (EC 2.6.1.52). Genes: ENSSOCG00000008188.1 (A0A8D0F8Y4)
  O-phospho-L-serine + 2-oxoglutarate = 3-phosphooxypyruvate + L-glutamate [RHEA:14329]

Pathway: pyridoxine 5'-phosphate biosynthesis (cofactor biosynthesis) in Strix occidentalis caurina.
